Fatty acid biosynthesis in Brachybacterium nesterenkovii

Class: Lipid metabolism. Proteins placed by automatic annotation (unreviewed entries).

Member: beta-ketoacyl-[acyl-carrier-protein] synthase III (EC 2.3.1.180). Genes: fabH (FM110_01260, A0A1X6WT86)
  malonyl-[ACP] + acetyl-CoA + H(+) = 3-oxobutanoyl-[ACP] + CO2 + CoA [RHEA:12080]
Other members. Genes: acpP (FM110_01255, A0A1X6WT73)
